Riboflavin biosynthesis in Geobacter pickeringii

Class: Cofactor biosynthesis. Proteins placed by automatic annotation (unreviewed entries).

Sub-pathway: 2-hydroxy-3-oxobutyl phosphate from D-ribulose 5-phosphate
Step 1 of 1: 3,4-dihydroxy-2-butanone-4-phosphate synthase (EC 4.1.99.12); GTP cyclohydrolase II (EC 3.5.4.25). Genes: ribBA (GPICK_08025, A0A0B5BGZ0)
  D-ribulose 5-phosphate = (2S)-2-hydroxy-3-oxobutyl phosphate + formate + H(+) [RHEA:18457]
  GTP + 4 H2O = 2,5-diamino-6-hydroxy-4-(5-phosphoribosylamino)-pyrimidine + formate + 2 phosphate + 3 H(+) [RHEA:23704]

Sub-pathway: 5-amino-6-(D-ribitylamino)uracil from GTP
Step 2 of 4: diaminohydroxyphosphoribosylaminopyrimidine deaminase (EC 3.5.4.26); 5-amino-6-(5-phosphoribosylamino)uracil reductase (EC 1.1.1.193). Genes: GPICK_08015 (A0A0B5BK69)
  2,5-diamino-6-hydroxy-4-(5-phosphoribosylamino)-pyrimidine + H2O + H(+) = 5-amino-6-(5-phospho-D-ribosylamino)uracil + NH4(+) [RHEA:21868]
  5-amino-6-(5-phospho-D-ribitylamino)uracil + NADP(+) = 5-amino-6-(5-phospho-D-ribosylamino)uracil + NADPH + H(+) [RHEA:17845]

Sub-pathway: riboflavin from 2-hydroxy-3-oxobutyl phosphate and 5-amino-6-(D-ribitylamino)uracil
Step 1 of 2: 6,7-dimethyl-8-ribityllumazine synthase (EC 2.5.1.78). Genes: ribH (GPICK_08030, A0A0B5B9Q3)
  (2S)-2-hydroxy-3-oxobutyl phosphate + 5-amino-6-(D-ribitylamino)uracil = 6,7-dimethyl-8-(1-D-ribityl)lumazine + phosphate + 2 H2O + H(+) [RHEA:26152]
